L-isoleucine biosynthesis in Hyphomonas adhaerens MHS-3

Class: Amino-acid biosynthesis. Proteins placed by automatic annotation (unreviewed entries).

Sub-pathway: L-isoleucine from 2-oxobutanoate
Step 1 of 4: acetolactate synthase (EC 2.2.1.6). Genes: ilvH (HAD_01800, A0A069E341), HAD_01790 (A0A069E8M1)
  2 pyruvate + H(+) = (2S)-2-acetolactate + CO2 [RHEA:25249]
Step 2 of 4: ketol-acid reductoisomerase (NADP(+)) (EC 1.1.1.86); ketol-acid reductoisomerase [NAD(P)(+)] (EC 1.1.1.383). Genes: ilvC (HAD_01810, A0A069E2P6)
  (2R)-2,3-dihydroxy-3-methylbutanoate + NADP(+) = (2S)-2-acetolactate + NADPH + H(+) [RHEA:22068]
  (2R,3R)-2,3-dihydroxy-3-methylpentanoate + NADP(+) = (S)-2-ethyl-2-hydroxy-3-oxobutanoate + NADPH + H(+) [RHEA:13493]
Step 3 of 4: dihydroxy-acid dehydratase (EC 4.2.1.9). Genes: ilvD (HAD_14377, A0A069E0S5)
  (2R,3R)-2,3-dihydroxy-3-methylpentanoate = (S)-3-methyl-2-oxopentanoate + H2O [RHEA:27694]
  (2R)-2,3-dihydroxy-3-methylbutanoate = 3-methyl-2-oxobutanoate + H2O [RHEA:24809]
Step 4 of 4: branched-chain-amino-acid transaminase (EC 2.6.1.42). Genes: ilvE (HAD_07130, A0A069E5S8)
  L-isoleucine + 2-oxoglutarate = (S)-3-methyl-2-oxopentanoate + L-glutamate [RHEA:24801]
  L-valine + 2-oxoglutarate = 3-methyl-2-oxobutanoate + L-glutamate [RHEA:24813]
  L-leucine + 2-oxoglutarate = 4-methyl-2-oxopentanoate + L-glutamate [RHEA:18321]
